MapMan bin: Cell cycle organisation > organellar DNA replication > genome stability maintenance > RecA-activity effector (RadA)
Species: Calamus simplicifolius
Database: MapMan bin assignment (PLAZA 5.0)
Identifier: 13.5.8.4
Parent bin: Cell cycle organisation > organellar DNA replication > genome stability maintenance

Genes assigned to this bin (1):
- CALSI_Maker00006593
